Bpnt1
Organism: Rattus norvegicus (translated from human by orthology)
Evidence: text mining, prediction, high-throughput screens or automatic expansion of pathway diagrams; not curated as such by hand
Identifier: A0A0G2K0V3

Text-mined or predicted regulation:
- Transcription factors without a cited paper, each regulates transcription of Bpnt1: A0A8I5ZMQ8, Ets1, Foxa1, Hnf4a [PAZAR, DoRothEA confidence D]; Snapc4 [ReMap, DoRothEA confidence D]; Sp1 [ENCODE-proximal]